L-lysine biosynthesis via DAP pathway in Methylocella tundrae

Class: Amino-acid biosynthesis. Proteins placed by automatic annotation (unreviewed entries).

Sub-pathway: (S)-tetrahydrodipicolinate from L-aspartate
Step 1 of 4: aspartate kinase (EC 2.7.2.4). Genes: lysC (MPC4_70059, A0A4U8Z4T3)
  L-aspartate + ATP = 4-phospho-L-aspartate + ADP [RHEA:23776]
Step 2 of 4: aspartate-semialdehyde dehydrogenase (EC 1.2.1.11). Genes: asd (MPC4_100040, A0A8B6M0N1)
  L-aspartate 4-semialdehyde + phosphate + NADP(+) = 4-phospho-L-aspartate + NADPH + H(+) [RHEA:24284]
Step 3 of 4: 4-hydroxy-tetrahydrodipicolinate synthase (EC 4.3.3.7). Genes: dapA (MPC4_20063, A0A8B6M685)
  L-aspartate 4-semialdehyde + pyruvate = (2S,4S)-4-hydroxy-2,3,4,5-tetrahydrodipicolinate + H2O + H(+) [RHEA:34171]
Step 4 of 4: 4-hydroxy-tetrahydrodipicolinate reductase (EC 1.17.1.8). Genes: dapB (MPC4_10411, A0A8B6M0U9)
  (S)-2,3,4,5-tetrahydrodipicolinate + NAD(+) + H2O = (2S,4S)-4-hydroxy-2,3,4,5-tetrahydrodipicolinate + NADH + H(+) [RHEA:35323]
  (S)-2,3,4,5-tetrahydrodipicolinate + NADP(+) + H2O = (2S,4S)-4-hydroxy-2,3,4,5-tetrahydrodipicolinate + NADPH + H(+) [RHEA:35331]

Sub-pathway: LL-2,6-diaminopimelate from (S)-tetrahydrodipicolinate (succinylase route)
Step 1 of 3: 2,3,4,5-tetrahydropyridine-2,6-dicarboxylate N-succinyltransferase (EC 2.3.1.117). Genes: dapD (MPC4_140004, A0A8B6M2Y3)
  (S)-2,3,4,5-tetrahydrodipicolinate + succinyl-CoA + H2O = (S)-2-succinylamino-6-oxoheptanedioate + CoA [RHEA:17325]
Step 3 of 3: succinyl-diaminopimelate desuccinylase (EC 3.5.1.18). Genes: dapE (MPC4_30064, A0A8B6M7M1)
  N-succinyl-(2S,6S)-2,6-diaminopimelate + H2O = (2S,6S)-2,6-diaminopimelate + succinate [RHEA:22608]

Sub-pathway: DL-2,6-diaminopimelate from LL-2,6-diaminopimelate
Step 1 of 1: diaminopimelate epimerase (EC 5.1.1.7). Genes: dapF (MPC4_160086, A0A8B6M3R0)
  (2S,6S)-2,6-diaminopimelate = meso-2,6-diaminopimelate [RHEA:15393]

Sub-pathway: L-lysine from DL-2,6-diaminopimelate
Step 1 of 1: diaminopimelate decarboxylase (EC 4.1.1.20). Genes: lysA (MPC4_190063, A0A8B6M606)
  meso-2,6-diaminopimelate + H(+) = L-lysine + CO2 [RHEA:15101]
